RIPK1-mediated regulated necrosis

Organism: Mus musculus
Source: Reactome R-MMU-5213460; GO: necroptotic process (GO:0070266)

Inferred computationally, by protein orthology, from the curated human pathway; names of forms and residue numbers follow that pathway's proteins.

Part of: Regulated Necrosis
Child pathways:
- Regulation of necroptotic cell death

Evidence (PubMed): 32561730, 12181749, 29681455, 23410748, 24059293, 27999433, 34999730, 18408713, 31553902, 29445128, 19524512, 11101870, 24452471, 17644308, 24773756, 24507727, 28666573, 24098568, 30509860, 34750357, 10969767, 22421439, 24703947, 24012422, 32234780, 31712266, 23612963, 19498109, 16408008, 19524513, 22123964, 32561735, 21737330, 24557836, 10521396, 22265413

Steps, following the curated links (steps without a link are placed after those that make their inputs):

Step 1: RIPK1 is phosphorylated
ATP + RIPK1:RIPK3 -> p-S-RIPK1:RIPK3 + ADP
Compartment: cytosol
Enzyme or catalyst: RIPK1:RIPK3, protein serine/threonine kinase activity (active unit: RIPK1) (EC 2.7.11.-)
Inhibited by: RIPK1:RIPK3:sorafenib, ponatinib, pazopanib
Where:
  RIPK1:RIPK3 = complex of RIPK3, RIPK1
  p-S-RIPK1:RIPK3 = complex of RIPK3, p-S166-RIPK1 (Ripk1)
  p-S166-RIPK1 (Ripk1): with O-phospho-L-serine at 166
  RIPK1:RIPK3:sorafenib, ponatinib, pazopanib = complex of RIPK1:RIPK3, sorafenib, ponatinib
  sorafenib, ponatinib = any of AP24534, sorafenib, GW 78603
  AP24534 = ponatinib [Guide to Pharmacology:5890]
  sorafenib = sorafenib [Guide to Pharmacology:5711]
  GW 78603 = pazopanib [Guide to Pharmacology:5698]
Evidence (PubMed): 28661484, 26344099, 32269263, 25801024, 30988283, 29464983, 24059293, 11734559, 25996294, 18408713, 30420664, 11101870, 19524512, 19524513, 25801023, 30146158
Leads to: step 3

Step 2: RIPK3 is phosphorylated
p-S-RIPK1:RIPK3 + 2 ATP -> 2 ADP + p-S166-RIPK1:p-S199,227-RIPK3
Compartment: cytosol
Enzyme or catalyst: RIPK1:RIPK3, protein serine/threonine kinase activity (active unit: RIPK1) (EC 2.7.11.-)
Inhibited by: RIPK1:RIPK3:sorafenib, ponatinib, pazopanib
Where:
  p-S166-RIPK1:p-S199,227-RIPK3 = complex of p-S199,227-RIPK3 (Ripk3), p-S166-RIPK1 (Ripk1)
  p-S199,227-RIPK3 (Ripk3): with O-phospho-L-serine at 199, O-phospho-L-serine at 227
Evidence (PubMed): 28661484, 29681455, 29464983, 23612963, 24059293, 11734559, 25996294, 18408713, 11101870, 19524512, 19524513, 25459880, 22265413, 24557836, 24902904, 24902899, 30131368
Leads to: step 3, step 4

Step 3: RIPK1:RIPK3 oligomerizes to form amyloid-like fibrils
p-S166-RIPK1:p-S199,227-RIPK3 -> p-S-RIPK1:p-S199,227-RIPK3 oligomer
Compartment: cytosol
Evidence (PubMed): 22817896, 29681455, 24902904, 24902899, 30131368
Leads to: step 4

Step 4: RIPK1:RIPK3 oligomer binds MLKL
p-S-RIPK1:p-S199,227-RIPK3 oligomer + 4 MLKL -> (RIPK1:RIPK3)oligomer:4xMLKL
Compartment: cytosol
Where:
  (RIPK1:RIPK3)oligomer:4xMLKL = complex of p-S-RIPK1:p-S199,227-RIPK3 oligomer, 4 MLKL
Evidence (PubMed): 24703947, 24012422, 32561730, 32234780, 24366341, 31712266, 24813885, 24095729, 26868910, 23612963, 27999433, 31553902, 25220470, 29445128, 23835476, 25288762, 24434512, 26024392, 24316671, 32561735, 22265413, 30509860, 22421439, 29930286
Leads to: step 5

Step 5: RIPK3 phosphorylates MLKL
8 ATP + (RIPK1:RIPK3)oligomer:4xMLKL -> (p-S-RIPK1:p-S199,227-RIPK3) oligomer:4xp-T357,S358-MLKL + 8 ADP
Compartment: cytosol
Enzyme or catalyst: (RIPK1:RIPK3)oligomer:4xMLKL, protein serine/threonine kinase activity (active unit: p-S199,227-RIPK3 (Ripk3)) (EC 2.7.11.-)
Where:
  (p-S-RIPK1:p-S199,227-RIPK3) oligomer:4xp-T357,S358-MLKL = complex of p-S-RIPK1:p-S199,227-RIPK3 oligomer, 4 p-T357,S358-MLKL (Mlkl)
  p-T357,S358-MLKL (Mlkl): with O-phospho-L-serine at 358, O-phospho-L-threonine at 357
Evidence (PubMed): 24703947, 24012422, 32234780, 32561730, 24366341, 31712266, 23612963, 27999433, 26283547, 31553902, 23835476, 29445128, 26024392, 24316671, 32561735, 22265413, 30509860, 22421439, 29930286
Leads on, in another pathway, to: MLKL binds ITCH (in Regulation of necroptotic cell death)

Step 6: MLKL binds PIPs
p-S-RIPK1:p-S199,227-RIPK3:p-T357,S358-MLKL oligomer [cytosol] + PIPs [plasma membrane] -> RIP1:RIP3:MLKL oligomer:PIPs [plasma membrane]
Inhibited by: p-S-RIPK1:p-S199,227-RIPK3:p-T357,S358-MLKL oligomer:FLOT1:FLOT2 [plasma membrane] | p-S-RIPK1:p-S199,227-RIPK3:p-T357,S358-MLKL oligomer:PDCD6IP:SDCBP [cytosol]
Where:
  p-S-RIPK1:p-S199,227-RIPK3:p-T357,S358-MLKL oligomer = complex of p-S-RIPK1:p-S199,227-RIPK3 oligomer, p-T357,S358-MLKL oligomer
  PIPs = any of PIP3, PIP2, PI4P
  PIP3 = 1-phosphatidyl-1D-myo-inositol 3,4,5-trisphosphate(7-)
  PIP2 = 1-phosphatidyl-1D-myo-inositol 4,5-bisphosphate(5-)
  PI4P = 1-phosphatidyl-1D-myo-inositol 4-phosphate
  RIP1:RIP3:MLKL oligomer:PIPs = complex of p-S-RIPK1:p-S199,227-RIPK3:p-T357,S358-MLKL oligomer, PIPs
  p-S-RIPK1:p-S199,227-RIPK3:p-T357,S358-MLKL oligomer:FLOT1:FLOT2 = complex of p-S-RIPK1:p-S199,227-RIPK3:p-T357,S358-MLKL oligomer, FLOT1:FLOT2
  FLOT1:FLOT2 = complex of FLOT1, FLOT2
  p-S-RIPK1:p-S199,227-RIPK3:p-T357,S358-MLKL oligomer:PDCD6IP:SDCBP = complex of p-S-RIPK1:p-S199,227-RIPK3:p-T357,S358-MLKL oligomer, SDCBP, Pdcd6ip
Evidence (PubMed): 26853145, 24703947, 28388412, 24316671, 31138766, 24813885, 28666573, 28650960, 25220470

Participating genes (sub-pathways included) (31): Birc2, Birc3, Casp8, Cdc37, Cflar, Fadd, Fas, Fasl, Flot1, Flot2, Hsp90aa1, Itch, Mlkl, Ogt, Pdcd6ip, Peli1, Prkn, Ripk1, Ripk3, Rps27a, Sdcbp, Stub1, Tnfrsf10b, Tnfsf10, Tradd, Traf2, Uba52, Ubb, Ubc, Ube2l3, Xiap